Organism: Ceuthmochares aereus. Proteins placed by automatic annotation (unreviewed entries).

Sub-pathway: UMP from uridine
Step 1 of 1: uridine/cytidine kinase (EC 2.7.1.48). Genes: Uckl1_1 (CEUAER_R06039, A0A7L4KDN5), Uck1 (CEUAER_R05740, A0A7L4KH42)
  uridine + ATP = UMP + ADP + H(+) [RHEA:16825]
  cytidine + ATP = CMP + ADP + H(+) [RHEA:24674]
Step 1 of 1: uridine/cytidine kinase (EC 2.7.1.48). Genes: Uck2 (CEUAER_R07211, A0A7L4KDC5)
  cytidine + ATP = CMP + ADP + H(+) [RHEA:24674]
  uridine + ATP = UMP + ADP + H(+) [RHEA:16825]

Sub-pathway: uracil from uridine (phosphorylase route)
Step 1 of 1: uridine phosphorylase (EC 2.4.2.3); pyrimidine-nucleoside phosphorylase (EC 2.4.2.2). Genes: Upp1 (CEUAER_R06440, A0A7L4JLW1), Upp2 (CEUAER_R00579, A0A7L4K0S6)
  uridine + phosphate = alpha-D-ribose 1-phosphate + uracil [RHEA:24388]

Pathway: UMP biosynthesis via salvage pathway (pyrimidine metabolism) in Ceuthmochares aereus.
